Pathway: mRNA surveillance pathway - Amyelois transitella (navel orangeworm)
KEGG pathway atra03015
Organism: Amyelois transitella (navel orangeworm) (Eukaryotes > Animals > Insects > Lepidoptera)
Derived from the reference map by orthology, which does not show that the pathway is active here.
Only part of this genome's gene assignments is listed here.
Class: Genetic Information Processing > Translation

The mRNA surveillance pathway is a quality control mechanism that detects and degrades abnormal mRNAs. These pathways include nonsense-mediated mRNA decay (NMD), nonstop mRNA decay (NSD), and no-go decay (NGD). NMD is a mechanism that eliminates mRNAs containing premature translation-termination codons (PTCs). In vertebrates, PTCs trigger efficient NMD when located upstream of an exon junction complex (EJC). Upf3, together with Upf1 and Upf2, may signal the presence of the PTC to the 5'end of the transcript, resulting in decapping and rapid exonucleolytic digestion of the mRNA. In the NSD pathway, which targets mRNAs lacking termination codons, the ribosome is believed to translate through the 3' untranslated region and stall at the end of the poly(A) tail. NSD involves an eRF3-like protein, Ski7p, which is hypothesized to bind the empty A site of the ribosome and recruit the exosome to degrade the mRNA from the 3' end. NGD targets mRNAs with stalls in translation elongation for endonucleolytic cleavage in a process involving the Dom34 and Hbs1 proteins.

Interactions and regulation (reference wiring, genes placed by orthology):
- Cbp80 binds Cbp20 and Upf1.
- Cpsf5 binds Cpsf6.
- cbc binds Pcf11.
- The complex of Fip1 + Cpsf73 + CPSF2 + CPSF1 + Clp binds the complex of Wdr33 + Wdr82 + 106133244 [PPP1C] + Ssu72.
- 106131478 [NXF] binds Nxt1.
- Sym binds the complex of CstF50 + CstF64 + su(f).
- Hrb27C binds Pabp.
- eRF1 binds the complex of Upf1 + Upf2 + Upf3.
- The complex of Upf1 + Upf2 + Upf3 binds eRF3.
- eRF3 binds Pabp.
- nonC binds mts group (mts, tws, Pp2A-29B, 106136980 [PPP2R3]) and 106130936 [SMG7].
- nonC activates Upf1 by phosphorylation and binding.
- 106130936 [SMG7] binds Smg5 and Upf1.
- Smg5 binds Upf1.
- mts group binds Smg5 and Smg6.
- Smg6 binds Upf1.
- HBS1 binds pelo.

Genes:
- Rnmt (106143657): mRNA (guanine-N7-)-methyltransferase [K00565; EC 2.1.1.56]
- eRF1 (106137528): peptide chain release factor subunit 1 [K03265]
- eRF3 (106142576): peptide chain release factor subunit 3 [K03267]
- Pp2A-29B (106130785): serine/threonine-protein phosphatase 2A regulatory subunit A [K03456]
- tws (106133036): serine/threonine-protein phosphatase 2A regulatory subunit B [K04354]
- mts (106143417): serine/threonine-protein phosphatase 2A catalytic subunit [K04382; EC 3.1.3.16]
- Sym (106136289): symplekin [K06100]
- 106133244: serine/threonine-protein phosphatase alpha-2 isoform [K06269; EC 3.1.3.16]
- pelo (106138092): protein pelota [K06965]
- nonC (106139999): serine/threonine-protein kinase SMG1 [K08873; EC 2.7.11.1]
- Smg6 (106131857): protein SMG6 [K11124; EC 3.1.-.-]
- Smg5 (106136043): protein SMG5 [K11125]
- 106136980: serine/threonine-protein phosphatase 2A regulatory subunit B'' subunit beta [K11583]
- Hel25E (106138555): ATP-dependent RNA helicase UAP56/SUB2 [K12812; EC 5.6.2.7]
- tsu (106129513): RNA-binding protein 8A [K12876]
- mago (106140895): protein mago nashi [K12877]
- Ref1 (106140030): THO complex subunit 4 [K12881]
- Cbp80 (106129080): nuclear cap-binding protein subunit 1 [K12882]
- Cbp20 (106136973): nuclear cap-binding protein subunit 2 [K12883]
- eIF4AIII (106136194): ATP-dependent RNA helicase [K13025; EC 5.6.2.7]
- caz (106139043): RNA-binding protein FUS [K13098]
- Pnn (106138877): pinin [K13114]
- Pabp (106135522): polyadenylate-binding protein [K13126]
- Srrm1 (106133895): serine/arginine repetitive matrix protein 1 [K13171]
- mRNA-cap (106143209): mRNA-capping enzyme [K13917; EC 2.7.7.50, 3.6.1.74]
- 106131478: nuclear RNA export factor 1 isoform X1 [K14284]
- Nxt1 (106129682): NTF2-related export protein 1/2 [K14285]
- Pym (106132152): partner of Y14 and mago [K14294]
- btz (106135915): protein CASC3 [K14323]
- Bin1 (106135909): histone deacetylase complex subunit SAP18 [K14324]
- 106132137: RNA-binding protein with serine-rich domain 1 [K14325]
- Upf1 (106129743): regulator of nonsense transcripts 1 [K14326; EC 5.6.2.5, 5.6.2.3]
- Upf2 (106129054): regulator of nonsense transcripts 2 [K14327]
- Upf3 (106137801): regulator of nonsense transcripts 3 [K14328]
- hrg (106142162): poly(A) polymerase [K14376; EC 2.7.7.19]
- Pabp2 (106132774): polyadenylate-binding protein 2 [K14396]
- Cpsf5 (106133721): cleavage and polyadenylation specificity factor subunit 5 [K14397]
- Cpsf6 (106142494): cleavage and polyadenylation specificity factor subunit 6/7 [K14398]
- cbc (106137876): polyribonucleotide 5'-hydroxyl-kinase [K14399; EC 2.7.1.78]
- Pcf11 (106138874): pre-mRNA cleavage complex 2 protein Pcf11 [K14400]
- CPSF1 (106131994): cleavage and polyadenylation specificity factor subunit 1 [K14401]
- CPSF2 (106137411): cleavage and polyadenylation specificity factor subunit 2 [K14402]
- Cpsf73 (106139166): cleavage and polyadenylation specificity factor subunit 3 [K14403; EC 3.1.27.-]
- Clp (106140009): cleavage and polyadenylation specificity factor subunit 4 [K14404]
- Fip1 (106141793): pre-mRNA 3'-end-processing factor FIP1 [K14405]
- CstF50 (106142954): cleavage stimulation factor subunit 1 [K14406]
- CstF64 (106137695): cleavage stimulation factor subunit 2 [K14407]
- su(f) (106131028): cleavage stimulation factor subunit 3 [K14408]
- 106130936: protein SMG7 [K14409]
- Hrb27C (106143308): heterogeneous nuclear ribonucleoprotein 27C isoform X1 [K14411]
- HBS1 (106139288): elongation factor 1 alpha-like protein [K14416]
- Wdr82 (106143012): COMPASS component SWD2 [K14962]
- Wdr33 (132901732): polyadenylation factor subunit 2 [K15542]
- Ssu72 (106131186): RNA polymerase II subunit A C-terminal domain phosphatase SSU72 [K15544; EC 3.1.3.16]
- Dbp80 (106131178): ATP-dependent RNA helicase DDX19/DBP5 [K18655; EC 5.6.2.7]
- Gle1 (106136267): nucleoporin GLE1 [K18723]
- 106131908: TAR DNA-binding protein 43 isoform X2 [K23600]
